# RNA homeostasis > mRNA degradation > Exosome RNA surveillance complex > regulatory protein *(MPP6)

Organism: Solanum tuberosum
Source: MapMan bin assignment (Mercator4 v7, UniTato)

Genes assigned to this bin (1):
- Soltu.DM.06G004040

Identifier: 16.1.4.7
Parent bin: RNA homeostasis > mRNA degradation > Exosome RNA surveillance complex
